One subsystem of Zymoseptoria_brevis_gca_000966595.ASM96659v1-M-810.5470989025537 (icakin/zt-temperature-prothioconazole), a genome-scale metabolic model of Zymoseptoria brevis: 5 reactions and 9 genes.
The model file names no subsystems; reactions are grouped by the subsystem or pathway that their identifiers have in BiGG, VMH, KEGG or MetaCyc, so a group may be only a fragment of its pathway.

1. primary-amine oxidase (1.4.3.21)
   trimethylenediaminium(2+) + H2O + dioxygen => 3-aminopropanal + hydrogen peroxide + ammonium + H+  (cytosol)
   Genes: KJX98042 or KJX96759

2. 3-aminopropanal:NAD+ oxidoreductase (1.2.1.3|1.2.1.5|1.2.1.19)
   3-aminopropanal + H2O + NAD(1-) => beta-alanine zwitterion + H+ + NADH(2-)  (cytosol)
   Genes: KJY01957 or KJX97185 or KJX94385 or KJX95724

3. (R)-Pantoate:beta-alanine ligase (AMP-forming) (6.3.2.1)
   beta-alanine zwitterion + ATP(4-) + (R)-pantoate => AMP(2-) + H+ + (R)-pantothenate + diphosphate(3-)  (cytosol)
   Genes: KJX92531

4. (3.1.2.4)
   3-hydroxypropanoyl-CoA(4-) + H2O => 3-hydroxypropionate + coenzyme A(4-) + H+  (mitochondrion)
   Genes: KJY00121

5. L-aspartate 1-carboxy-lyase (beta-alanine-forming) (4.1.1.11|4.1.1.15)
   L-aspartate + H+ => beta-alanine zwitterion + CO2  (cytosol)
   Genes: KJX97116

Genes: KJY01957, KJX97185, KJX94385, KJX95724, KJX98042, KJX96759, KJY00121, KJX97116, KJX92531

Subsystem: beta-Alanine metabolism